Clusters of the STRING functional association network
Organism: Microstroma glucosiphilum

Small-subunit processome: BCV69DRAFT_274852, BCV69DRAFT_88967, BCV69DRAFT_285143, BCV69DRAFT_294934, BCV69DRAFT_295545, BCV69DRAFT_294657, BCV69DRAFT_314240, BCV69DRAFT_283945, BCV69DRAFT_284640, BCV69DRAFT_287946, BCV69DRAFT_294638, BCV69DRAFT_284113, BCV69DRAFT_290705, BCV69DRAFT_299524, BCV69DRAFT_312249, BCV69DRAFT_284376, BCV69DRAFT_199893, BCV69DRAFT_282113, BCV69DRAFT_156439, BCV69DRAFT_281764, BCV69DRAFT_281469, BCV69DRAFT_281301, BCV69DRAFT_311137, BCV69DRAFT_245500
Small-subunit processome: BCV69DRAFT_274852, BCV69DRAFT_88967, BCV69DRAFT_294934, BCV69DRAFT_295545, BCV69DRAFT_294657, BCV69DRAFT_283945, BCV69DRAFT_284113, BCV69DRAFT_312249, BCV69DRAFT_282113, BCV69DRAFT_156439, BCV69DRAFT_281764, BCV69DRAFT_281469, BCV69DRAFT_281301, BCV69DRAFT_311137, BCV69DRAFT_245500
Pwp2p-containing subcomplex of 90S preribosome, and t-UTP complex: BCV69DRAFT_274852, BCV69DRAFT_294934, BCV69DRAFT_295545, BCV69DRAFT_312249, BCV69DRAFT_282113, BCV69DRAFT_156439, BCV69DRAFT_281469, BCV69DRAFT_281301, BCV69DRAFT_311137, BCV69DRAFT_245500
Pwp2p-containing subcomplex of 90S preribosome, and Dip2/Utp12 Family: BCV69DRAFT_274852, BCV69DRAFT_294934, BCV69DRAFT_312249, BCV69DRAFT_282113, BCV69DRAFT_281301
t-UTP complex, and Suppressor of forked: BCV69DRAFT_88967, BCV69DRAFT_294657, BCV69DRAFT_283945, BCV69DRAFT_284113, BCV69DRAFT_281764
Noc4p-Nop14p complex, and Sas10/Utp3/C1D: BCV69DRAFT_285143, BCV69DRAFT_284640, BCV69DRAFT_287946, BCV69DRAFT_290705, BCV69DRAFT_299524
Box C/D RNP complex: BCV69DRAFT_274303, BCV69DRAFT_262447, BCV69DRAFT_303197, BCV69DRAFT_282772, BCV69DRAFT_296328
Mixed, incl. Zinc finger, GATA-type, and Fork head domain: BCV69DRAFT_241983, BCV69DRAFT_285049, BCV69DRAFT_38617, BCV69DRAFT_251389, BCV69DRAFT_239160, BCV69DRAFT_312429, BCV69DRAFT_282141, BCV69DRAFT_198880, BCV69DRAFT_189679, BCV69DRAFT_284151, BCV69DRAFT_311909, BCV69DRAFT_313320, BCV69DRAFT_296785, BCV69DRAFT_257155, BCV69DRAFT_239535, BCV69DRAFT_3341, BCV69DRAFT_234529, BCV69DRAFT_279962, BCV69DRAFT_241348
Mixed, incl. U3 snoRNA binding, and MA3 domain: BCV69DRAFT_285102, BCV69DRAFT_300822, BCV69DRAFT_314193, BCV69DRAFT_284043, BCV69DRAFT_269703, BCV69DRAFT_283158, BCV69DRAFT_311209
Fork head domain, and Zinc finger, GATA-type: BCV69DRAFT_241983, BCV69DRAFT_285049, BCV69DRAFT_38617, BCV69DRAFT_239160, BCV69DRAFT_282141, BCV69DRAFT_198880, BCV69DRAFT_189679, BCV69DRAFT_311909, BCV69DRAFT_296785, BCV69DRAFT_257155, BCV69DRAFT_239535, BCV69DRAFT_3341, BCV69DRAFT_279962
Preribosome, small subunit precursor: BCV69DRAFT_284270, BCV69DRAFT_290326, BCV69DRAFT_269287, BCV69DRAFT_246269, BCV69DRAFT_280478, BCV69DRAFT_280873
Mixed, incl. Protein-arginine omega-N asymmetric methyltransferase activity, and Zinc finger binding to DNA consensus sequence [AT]GATA[AG]: BCV69DRAFT_38617, BCV69DRAFT_282141, BCV69DRAFT_198880, BCV69DRAFT_189679, BCV69DRAFT_311909, BCV69DRAFT_257155, BCV69DRAFT_3341
Mixed, incl. Antisense RNA metabolic process, and ATP-dependent RNA helicase DEAD-box, conserved site: BCV69DRAFT_314286, BCV69DRAFT_80544, BCV69DRAFT_282868, BCV69DRAFT_239908, BCV69DRAFT_298744
mRNA decay by 3 to 5 exoribonuclease: BCV69DRAFT_263538, BCV69DRAFT_285320, BCV69DRAFT_284035, BCV69DRAFT_300245, BCV69DRAFT_299964, BCV69DRAFT_282807, BCV69DRAFT_270450, BCV69DRAFT_283358, BCV69DRAFT_312758, BCV69DRAFT_282024, BCV69DRAFT_281198, BCV69DRAFT_248116, BCV69DRAFT_260176, BCV69DRAFT_257534, BCV69DRAFT_311140, BCV69DRAFT_280861, BCV69DRAFT_118522, BCV69DRAFT_264609
Polyadenylation-dependent RNA catabolic process: BCV69DRAFT_263538, BCV69DRAFT_300245, BCV69DRAFT_299964, BCV69DRAFT_282807, BCV69DRAFT_312758, BCV69DRAFT_282024, BCV69DRAFT_281198, BCV69DRAFT_260176, BCV69DRAFT_257534, BCV69DRAFT_311140, BCV69DRAFT_280861, BCV69DRAFT_118522
U4 snRNA 3-end processing: BCV69DRAFT_263538, BCV69DRAFT_312758, BCV69DRAFT_282024, BCV69DRAFT_260176, BCV69DRAFT_257534, BCV69DRAFT_311140, BCV69DRAFT_118522
Ribosomal large subunit binding, and Ras GTPase GNL1-like: BCV69DRAFT_284772, BCV69DRAFT_313833, BCV69DRAFT_282611, TIF6, BCV69DRAFT_267910
tRNA methylation, and tRNA pseudouridine synthase: BCV69DRAFT_295511, BCV69DRAFT_264533, BCV69DRAFT_285338, BCV69DRAFT_284042, BCV69DRAFT_251778, BCV69DRAFT_282969, BCV69DRAFT_312687, BCV69DRAFT_248583, BCV69DRAFT_282686, BCV69DRAFT_268941, BCV69DRAFT_272402, BCV69DRAFT_311654, BCV69DRAFT_281927, BCV69DRAFT_281313, BCV69DRAFT_12773
tRNA methylation, and tRNA pseudouridine synthase: BCV69DRAFT_264533, BCV69DRAFT_285338, BCV69DRAFT_284042, BCV69DRAFT_251778, BCV69DRAFT_282969, BCV69DRAFT_248583, BCV69DRAFT_282686, BCV69DRAFT_268941, BCV69DRAFT_281927, BCV69DRAFT_281313
tRNA (m1A) methyltransferase complex, and tRNA (guanine) methyltransferase activity: BCV69DRAFT_285338, BCV69DRAFT_251778, BCV69DRAFT_282969, BCV69DRAFT_268941, BCV69DRAFT_281927
Telomere Extension By Telomerase, and Box H/ACA snoRNP assembly: BCV69DRAFT_122949, BCV69DRAFT_295466, BCV69DRAFT_284221, BCV69DRAFT_40732, BCV69DRAFT_283034, BCV69DRAFT_311889, BCV69DRAFT_297674, BCV69DRAFT_267030, BCV69DRAFT_281069, BCV69DRAFT_280029
Box H/ACA RNP complex, and Telomerase RNA binding: BCV69DRAFT_284221, BCV69DRAFT_40732, BCV69DRAFT_283034, BCV69DRAFT_297674, BCV69DRAFT_267030
FORKHEAD, and Transcription factor GATA: BCV69DRAFT_241983, BCV69DRAFT_285049, BCV69DRAFT_239160, BCV69DRAFT_296785, BCV69DRAFT_239535
tRNA pseudouridine synthesis, and rRNA (uridine-2-O-)-methyltransferase activity: BCV69DRAFT_236894, BCV69DRAFT_300577, BCV69DRAFT_299913, BCV69DRAFT_297481, BCV69DRAFT_293224
tRNA aminoacylation for protein translation, and Cyclic phosphodiesterase: BCV69DRAFT_314912, BCV69DRAFT_301285, BCV69DRAFT_285480, BCV69DRAFT_288176, BCV69DRAFT_300776, BCV69DRAFT_294936, BCV69DRAFT_261384, BCV69DRAFT_313623, BCV69DRAFT_283561, BCV69DRAFT_260220, BCV69DRAFT_283313, BCV69DRAFT_283289, BCV69DRAFT_300100, BCV69DRAFT_179807, BCV69DRAFT_312616, BCV69DRAFT_312679, BCV69DRAFT_287287, BCV69DRAFT_297652, BCV69DRAFT_281462, ALA1, BCV69DRAFT_276612, BCV69DRAFT_266083, BCV69DRAFT_281573, GUF1, BCV69DRAFT_280732, BCV69DRAFT_246351, BCV69DRAFT_280821, BCV69DRAFT_280870, BCV69DRAFT_244692, BCV69DRAFT_282128, BCV69DRAFT_298525, BCV69DRAFT_281006, BCV69DRAFT_292962, BCV69DRAFT_309787, BCV69DRAFT_296571, BCV69DRAFT_280814, BCV69DRAFT_280170
tRNA aminoacylation for protein translation: BCV69DRAFT_314912, BCV69DRAFT_301285, BCV69DRAFT_285480, BCV69DRAFT_288176, BCV69DRAFT_300776, BCV69DRAFT_294936, BCV69DRAFT_261384, BCV69DRAFT_313623, BCV69DRAFT_283561, BCV69DRAFT_260220, BCV69DRAFT_283313, BCV69DRAFT_283289, BCV69DRAFT_300100, BCV69DRAFT_312616, BCV69DRAFT_287287, BCV69DRAFT_297652, BCV69DRAFT_281462, ALA1, BCV69DRAFT_276612, BCV69DRAFT_266083, BCV69DRAFT_281573, BCV69DRAFT_280732, BCV69DRAFT_246351, BCV69DRAFT_280870, BCV69DRAFT_244692, BCV69DRAFT_282128, BCV69DRAFT_298525, BCV69DRAFT_281006, BCV69DRAFT_292962, BCV69DRAFT_309787, BCV69DRAFT_296571
tRNA Aminoacylation: BCV69DRAFT_314912, BCV69DRAFT_301285, BCV69DRAFT_285480, BCV69DRAFT_300776, BCV69DRAFT_294936, BCV69DRAFT_261384, BCV69DRAFT_313623, BCV69DRAFT_283561, BCV69DRAFT_260220, BCV69DRAFT_283313, BCV69DRAFT_283289, BCV69DRAFT_300100, BCV69DRAFT_312616, BCV69DRAFT_287287, BCV69DRAFT_281462, ALA1, BCV69DRAFT_276612, BCV69DRAFT_266083, BCV69DRAFT_281573, BCV69DRAFT_280870, BCV69DRAFT_282128, BCV69DRAFT_298525, BCV69DRAFT_292962, BCV69DRAFT_309787
tRNA Aminoacylation: BCV69DRAFT_314912, BCV69DRAFT_301285, BCV69DRAFT_285480, BCV69DRAFT_261384, BCV69DRAFT_283561, BCV69DRAFT_260220, BCV69DRAFT_283313, BCV69DRAFT_283289, BCV69DRAFT_300100, BCV69DRAFT_312616, BCV69DRAFT_287287, ALA1, BCV69DRAFT_266083, BCV69DRAFT_281573, BCV69DRAFT_280870, BCV69DRAFT_292962, BCV69DRAFT_309787
Selenoamino acid metabolism, and Tyrosine-tRNA ligase: BCV69DRAFT_314912, BCV69DRAFT_301285, BCV69DRAFT_285480, BCV69DRAFT_283561, BCV69DRAFT_260220, BCV69DRAFT_312616, BCV69DRAFT_287287, BCV69DRAFT_266083, BCV69DRAFT_281573, BCV69DRAFT_280870, BCV69DRAFT_292962, BCV69DRAFT_309787
Methionyl glutamyl tRNA synthetase complex, and Aminoacyl-tRNA synthetase, class Ia: BCV69DRAFT_314912, BCV69DRAFT_312616, BCV69DRAFT_287287, BCV69DRAFT_266083, BCV69DRAFT_281573, BCV69DRAFT_309787
Mixed, incl. Cyclic phosphodiesterase, and eRF1 methyltransferase complex: BCV69DRAFT_179807, BCV69DRAFT_312679, GUF1, BCV69DRAFT_280821, BCV69DRAFT_280814, BCV69DRAFT_280170
Protein folding, and Heat shock factor: BCV69DRAFT_285170, BCV69DRAFT_279121, BCV69DRAFT_285425, BCV69DRAFT_71933, BCV69DRAFT_285510, BCV69DRAFT_66361, BCV69DRAFT_285557, BCV69DRAFT_314710, BCV69DRAFT_314808, BCV69DRAFT_37693, BCV69DRAFT_262249, BCV69DRAFT_300304, BCV69DRAFT_278070, BCV69DRAFT_283942, BCV69DRAFT_300804, BCV69DRAFT_260703, BCV69DRAFT_283683, BCV69DRAFT_283696, BCV69DRAFT_271707, BCV69DRAFT_233136, BCV69DRAFT_285062, BCV69DRAFT_234549, BCV69DRAFT_283221, BCV69DRAFT_282478, BCV69DRAFT_247867, BCV69DRAFT_282439, BCV69DRAFT_247738, BCV69DRAFT_282155, BCV69DRAFT_282933, BCV69DRAFT_281731, BCV69DRAFT_298405, BCV69DRAFT_281763, BCV69DRAFT_289867, BCV69DRAFT_312111, BCV69DRAFT_289913, BCV69DRAFT_282156, BCV69DRAFT_311197, BCV69DRAFT_283133, BCV69DRAFT_281445, BCV69DRAFT_281592, BCV69DRAFT_297708, BCV69DRAFT_280605, BCV69DRAFT_280733, BCV69DRAFT_269673, BCV69DRAFT_107550, BCV69DRAFT_297290, BCV69DRAFT_289403, BCV69DRAFT_295930, BCV69DRAFT_280100, BCV69DRAFT_310091, BCV69DRAFT_289187, BCV69DRAFT_279544, BCV69DRAFT_310456, BCV69DRAFT_279690
DnaJ molecular chaperone homology domain, and Heat shock protein 70 family: BCV69DRAFT_279121, BCV69DRAFT_285425, BCV69DRAFT_66361, BCV69DRAFT_285557, BCV69DRAFT_314710, BCV69DRAFT_314808, BCV69DRAFT_37693, BCV69DRAFT_300304, BCV69DRAFT_278070, BCV69DRAFT_260703, BCV69DRAFT_283683, BCV69DRAFT_283696, BCV69DRAFT_271707, BCV69DRAFT_233136, BCV69DRAFT_285062, BCV69DRAFT_283221, BCV69DRAFT_282478, BCV69DRAFT_247867, BCV69DRAFT_282439, BCV69DRAFT_282155, BCV69DRAFT_281731, BCV69DRAFT_281763, BCV69DRAFT_312111, BCV69DRAFT_282156, BCV69DRAFT_311197, BCV69DRAFT_283133, BCV69DRAFT_297708, BCV69DRAFT_280605, BCV69DRAFT_280733, BCV69DRAFT_269673, BCV69DRAFT_107550, BCV69DRAFT_297290, BCV69DRAFT_295930, BCV69DRAFT_289187, BCV69DRAFT_279690
De novo protein folding, and Chaperone binding: BCV69DRAFT_279121, BCV69DRAFT_285425, BCV69DRAFT_66361, BCV69DRAFT_285557, BCV69DRAFT_314710, BCV69DRAFT_314808, BCV69DRAFT_37693, BCV69DRAFT_300304, BCV69DRAFT_260703, BCV69DRAFT_283683, BCV69DRAFT_283696, BCV69DRAFT_271707, BCV69DRAFT_285062, BCV69DRAFT_283221, BCV69DRAFT_282478, BCV69DRAFT_282439, BCV69DRAFT_282155, BCV69DRAFT_281731, BCV69DRAFT_281763, BCV69DRAFT_312111, BCV69DRAFT_282156, BCV69DRAFT_283133, BCV69DRAFT_280605, BCV69DRAFT_280733, BCV69DRAFT_269673, BCV69DRAFT_107550, BCV69DRAFT_289187, BCV69DRAFT_279690
De novo protein folding, and ATPase regulator activity: BCV69DRAFT_279121, BCV69DRAFT_285425, BCV69DRAFT_285557, BCV69DRAFT_314710, BCV69DRAFT_314808, BCV69DRAFT_37693, BCV69DRAFT_300304, BCV69DRAFT_260703, BCV69DRAFT_285062, BCV69DRAFT_283221, BCV69DRAFT_282478, BCV69DRAFT_282439, BCV69DRAFT_282155, BCV69DRAFT_281731, BCV69DRAFT_281763, BCV69DRAFT_282156, BCV69DRAFT_283133, BCV69DRAFT_280605, BCV69DRAFT_280733, BCV69DRAFT_269673, BCV69DRAFT_289187, BCV69DRAFT_279690
Heat shock protein 70 family, and Chaperone DnaJ, C-terminal: BCV69DRAFT_279121, BCV69DRAFT_285425, BCV69DRAFT_285557, BCV69DRAFT_314710, BCV69DRAFT_314808, BCV69DRAFT_37693, BCV69DRAFT_260703, BCV69DRAFT_283221, BCV69DRAFT_282155, BCV69DRAFT_281731, BCV69DRAFT_281763, BCV69DRAFT_280733, BCV69DRAFT_289187, BCV69DRAFT_279690
De novo protein folding, and DnaJ homolog subfamily A member 1/2-like: BCV69DRAFT_285557, BCV69DRAFT_37693, BCV69DRAFT_260703, BCV69DRAFT_283221, BCV69DRAFT_281731, BCV69DRAFT_280733, BCV69DRAFT_289187
De novo post-translational protein folding, and PAM complex, Tim23 associated import motor: BCV69DRAFT_300304, BCV69DRAFT_285062, BCV69DRAFT_282478, BCV69DRAFT_283133, BCV69DRAFT_280605, BCV69DRAFT_269673
Mixed, incl. CS domain, and Peptidyl-prolyl cis-trans isomerase activity: BCV69DRAFT_285170, BCV69DRAFT_71933, BCV69DRAFT_285510, BCV69DRAFT_262249, BCV69DRAFT_283942, BCV69DRAFT_300804, BCV69DRAFT_234549, BCV69DRAFT_247738, BCV69DRAFT_282933, BCV69DRAFT_298405, BCV69DRAFT_289867, BCV69DRAFT_289913, BCV69DRAFT_281445, BCV69DRAFT_281592, BCV69DRAFT_289403, BCV69DRAFT_280100, BCV69DRAFT_310091, BCV69DRAFT_279544, BCV69DRAFT_310456
Mixed, incl. Peptidyl-prolyl cis-trans isomerase activity, and Hsp90 protein binding: BCV69DRAFT_285170, BCV69DRAFT_71933, BCV69DRAFT_285510, BCV69DRAFT_283942, BCV69DRAFT_234549, BCV69DRAFT_289867, BCV69DRAFT_289913, BCV69DRAFT_281445, BCV69DRAFT_281592, BCV69DRAFT_289403, BCV69DRAFT_310091, BCV69DRAFT_279544, BCV69DRAFT_310456
